Peroxisome - Enterobacter quasiroggenkampii
KEGG pathway equ04146
Organism: Enterobacter quasiroggenkampii (Prokaryotes > Bacteria > Enterobacteria > Enterobacter)
Genes are placed on KEGG's reference pathway by orthology. The organism may not use every step.
Class: Cellular Processes > Transport and catabolism

## Genes
- fadD (OM418_13105): long-chain-fatty-acid--CoA ligase FadD [K01897; EC 6.2.1.3]
- nudC (OM418_01080): NAD(+) diphosphatase [K03426; EC 3.6.1.22]
- icd (OM418_08475): NADP-dependent isocitrate dehydrogenase [K00031; EC 1.1.1.42]
- OM418_04395: catalase family peroxidase [K03781; EC 1.11.1.6]
- katE (OM418_08775): catalase HPII [K03781; EC 1.11.1.6]
- sodC (OM418_09355): superoxide dismutase [Cu-Zn] SodC [K04565; EC 1.15.1.1]
- sodB (OM418_09305): superoxide dismutase [Fe] [K04564; EC 1.15.1.1]
- sodA (OM418_21830): superoxide dismutase [Mn] [K04564; EC 1.15.1.1]
